L-leucine biosynthesis in Microvirga thermotolerans

Class: Amino-acid biosynthesis. Proteins placed by automatic annotation (unreviewed entries).

Sub-pathway: L-leucine from 3-methyl-2-oxobutanoate
Step 1 of 4: 2-isopropylmalate synthase (EC 2.3.3.13). Genes: leuA (GDR74_07275, A0A5P9JTA1)
  3-methyl-2-oxobutanoate + acetyl-CoA + H2O = (2S)-2-isopropylmalate + CoA + H(+) [RHEA:21524]
Step 2 of 4: 3-isopropylmalate dehydratase (EC 4.2.1.33). Genes: leuC (GDR74_01705, A0A5P9JRM8), leuD (GDR74_01760, A0A5P9JYP1)
  (2R,3S)-3-isopropylmalate = (2S)-2-isopropylmalate [RHEA:32287]
Step 3 of 4: 3-isopropylmalate dehydrogenase (EC 1.1.1.85). Genes: leuB (GDR74_01785, A0A5P9JSH9)
  (2R,3S)-3-isopropylmalate + NAD(+) = 4-methyl-2-oxopentanoate + CO2 + NADH [RHEA:32271]
Step 4 of 4: branched-chain-amino-acid transaminase (EC 2.6.1.42). Genes: ilvE (GDR74_14105, A0A5P9JXV3)
  L-valine + 2-oxoglutarate = 3-methyl-2-oxobutanoate + L-glutamate [RHEA:24813]
  L-isoleucine + 2-oxoglutarate = (S)-3-methyl-2-oxopentanoate + L-glutamate [RHEA:24801]
  L-leucine + 2-oxoglutarate = 4-methyl-2-oxopentanoate + L-glutamate [RHEA:18321]
